beta-Lactam resistance - Bradyrhizobium pachyrhizi
KEGG pathway bpah01501
Organism: Bradyrhizobium pachyrhizi (Prokaryotes > Bacteria > Alphaproteobacteria > Bradyrhizobium)
Derived from the reference map by orthology, which does not show that the pathway is active here.
Class: Human Diseases > Drug resistance: antimicrobial

[Interactions and regulation (reference wiring, genes placed by orthology)]
- UDPMurNAc(oyl-L-Ala-D-gamma-Glu-L-Lys-D-Ala-D-Ala) inhibits QA639_08460 [ampR].
- QA639_08460 [ampR] represses expression of QA639_11830 [ampC].
- QA639_11830 [ampC] inhibits beta-Lactam antibiotics.
- beta-Lactam antibiotics inhibits QA639_37700 [mrcA] group (QA639_37700 [mrcA], QA639_41340 [mrcA], QA639_15960 [mrcA], QA639_18530 [mrcA], QA639_20495 [mrcA]), QA639_31340 [ftsI] and the complex of QA639_36895 [acrB]/QA639_41550 [acrB] + QA639_36900 [acrA]/QA639_41555 [acrA] + QA639_15740 [tolC] group (QA639_15740 [tolC], QA639_23200 [tolC], QA639_20395 [oprM], QA639_23260 [oprM]).
- beta-Lactam antibiotics indirectly activates QA639_03550 [ampG].
- QA639_03550 [ampG] indirectly activates nagZ/QA639_02370 [nagZ].
- nagZ/QA639_02370 [nagZ] indirectly inhibits QA639_08460 [ampR].
- blaOXA inhibits beta-Lactam antibiotics.
- bla inhibits beta-Lactam antibiotics.
- blaBJP inhibits beta-Lactam antibiotics.

[Genes]
- QA639_03550: AmpG family muropeptide MFS transporter [K08218]
- QA639_02370: glycoside hydrolase family 3 N-terminal domain-containing protein [K01207; EC 3.2.1.52]
- nagZ (QA639_22035): beta-N-acetylhexosaminidase [K01207; EC 3.2.1.52]
- QA639_08460: LysR family transcriptional regulator [K17850]
- QA639_11830: serine hydrolase [K01467; EC 3.5.2.6]
- bla (QA639_08455): class A beta-lactamase [K17836; EC 3.5.2.6]
- QA639_36900: efflux RND transporter periplasmic adaptor subunit [K03585]
- QA639_41555: efflux RND transporter periplasmic adaptor subunit [K03585]
- QA639_36895: multidrug efflux RND transporter permease subunit [K18138]
- QA639_41550: multidrug efflux RND transporter permease subunit [K18138]
- QA639_20395: efflux transporter outer membrane subunit [K18139]
- QA639_23260: efflux transporter outer membrane subunit [K18139]
- QA639_15740: TolC family outer membrane protein [K12340]
- QA639_23200: TolC family outer membrane protein [K12340]
- QA639_37700: transglycosylase domain-containing protein [K05366; EC 2.4.99.28, 3.4.16.4]
- QA639_41340: penicillin-binding protein 1A [K05366; EC 2.4.99.28, 3.4.16.4]
- QA639_15960: PBP1A family penicillin-binding protein [K05366; EC 2.4.99.28, 3.4.16.4]
- QA639_18530: penicillin-binding protein 1A [K05366; EC 2.4.99.28, 3.4.16.4]
- QA639_20495: penicillin-binding protein 1A [K05366; EC 2.4.99.28, 3.4.16.4]
- QA639_31340: penicillin-binding protein 2 [K03587; EC 3.4.16.4]
- blaBJP (QA639_08740): BJP family subclass B3 metallo-beta-lactamase [K17837; EC 3.5.2.6]
- blaOXA (QA639_25955): class D beta-lactamase [K17838; EC 3.5.2.6]
